Organism: Lottia gigantea. Proteins placed by automatic annotation (unreviewed entries).

Sub-pathway: 5,6,7,8-tetrahydrofolate from 7,8-dihydrofolate
Step 1 of 1: dihydrofolate reductase (EC 1.5.1.3). Genes: LOTGIDRAFT_155225 (V3ZI95)
  (6S)-5,6,7,8-tetrahydrofolate + NADP(+) = 7,8-dihydrofolate + NADPH + H(+) [RHEA:15009]

Pathway: tetrahydrofolate biosynthesis (cofactor biosynthesis) in Lottia gigantea.
